Amino acid metabolism > degradation > cysteine > cysteine desulfhydrase
Sorghum bicolor, MapMan bin assignment (PLAZA 5.0)

Identifier: 4.2.6.3
Parent bin: Amino acid metabolism > degradation > cysteine

Genes assigned to this bin (2):
- LOC110433861 (putative L-cysteine desulfhydrase 1)
- LOC8078148 (putative L-cysteine desulfhydrase 2)
